AGORA2 Brachyspira aalborgi W1: Glycine, serine, alanine, and threonine metabolism
Organism: Brachyspira aalborgi W1
11 reactions and 11 genes.

1. aspartate kinase, irreversible (ASPKi)
   L-aspartate + ATP -> 4-Phospho-L-aspartate + ADP  (cytosol)
   Genes: Brachyspira_aalborgi_W1__.RAST.CDS.1687

2. aspartate-semialdehyde dehydrogenase (ASAD), EC 1.2.1.11
   L-Aspartate 4-semialdehyde + Nicotinamide adenine dinucleotide phosphate + hydrogenphosphate <-> 4-Phospho-L-aspartate + proton + Nicotinamide adenine dinucleotide phosphate - reduced  (cytosol)
   Genes: Brachyspira_aalborgi_W1__.RAST.CDS.1851

3. Choline sulfate sulfohydrolase (CHOLSH), EC 3.1.6.6
   Choline sulfate + Water -> Choline + proton + sulfate  (cytosol)
   Genes: Brachyspira_aalborgi_W1__.RAST.CDS.436

4. homoserine dehydrogenase (NADH) (HSDx), EC 1.1.1.3
   L-homoserine + Nicotinamide adenine dinucleotide <-> L-Aspartate 4-semialdehyde + proton + Nicotinamide adenine dinucleotide - reduced  (cytosol)
   Genes: Brachyspira_aalborgi_W1__.RAST.CDS.1063

5. homoserine dehydrogenase (NADPH) (HSDy), EC 1.1.1.3
   L-homoserine + Nicotinamide adenine dinucleotide phosphate <-> L-Aspartate 4-semialdehyde + proton + Nicotinamide adenine dinucleotide phosphate - reduced  (cytosol)
   Genes: Brachyspira_aalborgi_W1__.RAST.CDS.1063

6. homoserine kinase (HSK), EC 2.7.1.39
   ATP + L-homoserine -> ADP + proton + O-phosphonato-L-homoserine(2-)  (cytosol)
   Genes: Brachyspira_aalborgi_W1__.RAST.CDS.421

7. Threonine Synthase (THRS), EC 4.2.3.1
   Water + O-phosphonato-L-homoserine(2-) -> hydrogenphosphate + L-threonine  (cytosol)
   Genes: Brachyspira_aalborgi_W1__.RAST.CDS.1205

8. L-Threonine Deaminase (THRD_L), EC 4.3.1.19
   L-threonine -> 2-Oxobutanoate + Ammonium  (cytosol)
   Genes: Brachyspira_aalborgi_W1__.RAST.CDS.355

9. 3-Phospho-D-glycerateNAD+ 2-oxidoreductase (PGCDr), EC 1.1.1.95
   3-Phospho-D-glycerate + Nicotinamide adenine dinucleotide <-> 3-phosphonatooxypyruvate(3-) + proton + Nicotinamide adenine dinucleotide - reduced  (cytosol)
   Genes: Brachyspira_aalborgi_W1__.RAST.CDS.1796

10. Phosphoserine Phosphatase (L-Serine) (PSP_L), EC 3.1.3.3
   Water + O-Phospho-L-serine -> hydrogenphosphate + L-serine  (cytosol)
   Genes: Brachyspira_aalborgi_W1__.RAST.CDS.1795 or Brachyspira_aalborgi_W1__.RAST.CDS.980

11. Glycine Hydroxymethyltransferase, Reversible (GHMT2r), EC 2.1.2.1
   L-serine + 5,6,7,8-Tetrahydrofolate <-> Glycine + Water + 5,10-Methylenetetrahydrofolate  (cytosol)
   Genes: Brachyspira_aalborgi_W1__.RAST.CDS.6